5-phospho-alpha-D-ribose 1-diphosphate biosynthesis in Streptomyces coryli

Class: Metabolic intermediate biosynthesis. Proteins placed by automatic annotation (unreviewed entries).

Sub-pathway: 5-phospho-alpha-D-ribose 1-diphosphate from D-ribose 5-phosphate (route I)
Step 1 of 1: ribose-phosphate diphosphokinase (EC 2.7.6.1). Genes: prs (G5C51_40550, A0A6G4UD57)
  D-ribose 5-phosphate + ATP = 5-phospho-alpha-D-ribose 1-diphosphate + AMP + H(+) [RHEA:15609]
